Organism: Plesiocystis pacifica SIR-1. Proteins placed by automatic annotation (unreviewed entries).

Sub-pathway: L-seryl-tRNA(Sec) from L-serine and tRNA(Sec)
Step 1 of 1: serine--tRNA ligase (EC 6.1.1.11). Genes: serS (PPSIR1_02316, A6G427)
  tRNA(Ser) + L-serine + ATP = L-seryl-tRNA(Ser) + AMP + diphosphate + H(+) [RHEA:12292]
  tRNA(Sec) + L-serine + ATP = L-seryl-tRNA(Sec) + AMP + diphosphate + H(+) [RHEA:42580]

Sub-pathway: selenocysteinyl-tRNA(Sec) from L-seryl-tRNA(Sec) (bacterial route)
Step 1 of 1: L-seryl-tRNA(Sec) selenium transferase (EC 2.9.1.1). Genes: selA (PPSIR1_34947, A6G3P7)
  L-seryl-tRNA(Sec) + selenophosphate + H(+) = L-selenocysteinyl-tRNA(Sec) + phosphate [RHEA:22728]

Pathway: selenocysteinyl-tRNA(Sec) biosynthesis (aminoacyl-trna biosynthesis) in Plesiocystis pacifica SIR-1.
